A KEGG organism pathway
Organism: Rickettsia slovaca D-CWPP (Prokaryotes > Bacteria > Alphaproteobacteria > Rickettsia)
The steps and any description are KEGG's general ones. This genome's genes are matched to them by orthology.

## Reactions
  L-Glutamate <=> Ammonia + 2-Oxoglutarate. L-Glutamate + NAD+ + H2O <=> 2-Oxoglutarate + Ammonia + NADH + H+ (R00243, EC 1.4.1.2). Catalysed by glutamate dehydrogenase: MC3_06545.
  L-Glutamate => L-Glutamine. ATP + L-Glutamate + Ammonia <=> ADP + Orthophosphate + L-Glutamine (R00253, EC 6.3.1.2). Catalysed by glutamine synthetase: MC3_03765.
  L-Aspartate <=> Oxaloacetate. L-Aspartate + 2-Oxoglutarate <=> Oxaloacetate + L-Glutamate (R00355, EC 2.6.1.1). Catalysed by aspartate aminotransferase: MC3_00710.

The pathway described above: Alanine, aspartate and glutamate metabolism - Rickettsia slovaca D-CWPP
KEGG pathway rsw00250
Class: Metabolism > Amino acid metabolism
